Vesicle trafficking > endocytic trafficking > ESCRT-mediated sorting > ESCRT-III complex > associated component VPS46/CHMP1
Carica papaya, MapMan bin assignment (PLAZA 5.0)

Identifier: 22.4.1.3.5
Parent bin: Vesicle trafficking > endocytic trafficking > ESCRT-mediated sorting > ESCRT-III complex

Genes assigned to this bin (1):
- Cpa.g.sc131.21
